7-cyano-7-deazaguanine biosynthesis in Flavobacterium restrictum

Class: Purine metabolism. Proteins placed by automatic annotation (unreviewed entries).

Member: 6-carboxytetrahydropterin synthase (EC 4.1.2.50). Genes: FNW21_14945 (A0A553DSG4), FNW21_12705 (A0A553DWB0)
  7,8-dihydroneopterin 3'-triphosphate + H2O = 6-carboxy-5,6,7,8-tetrahydropterin + triphosphate + acetaldehyde + 2 H(+) [RHEA:27966]
Member: 7-carboxy-7-deazaguanine synthase (EC 4.3.99.3). Genes: queE (FNW21_03255, A0A553EB46)
  6-carboxy-5,6,7,8-tetrahydropterin + H(+) = 7-carboxy-7-carbaguanine + NH4(+) [RHEA:27974]
